Myo-inositol biosynthesis in Fibroporia radiculosa

Class: Polyol metabolism. Proteins placed by automatic annotation (unreviewed entries).

Sub-pathway: myo-inositol from D-glucose 6-phosphate
Step 1 of 2: inositol-3-phosphate synthase (EC 5.5.1.4). Genes: FIBRA_05120 (J4GQF3)
  D-glucose 6-phosphate = 1D-myo-inositol 3-phosphate [RHEA:10716]
Step 2 of 2: inositol-phosphate phosphatase (EC 3.1.3.25). Genes: FIBRA_00061 (J7RG32)
  a myo-inositol phosphate + H2O = myo-inositol + phosphate [RHEA:24056]
